MapMan bin: Protein homeostasis > protein quality control
Species: Oryza alta
Database: MapMan bin assignment (PLAZA 5.0)
Identifier: 19.1
Parent bin: Protein homeostasis
Child terms with annotated genes: Protein homeostasis > protein quality control > ER Quality Control (ERQC) machinery (40); Protein homeostasis > protein quality control > ribosome-associated chaperone activities (18); Protein homeostasis > protein quality control > mitochondrial Hsp70 chaperone system (15); Protein homeostasis > protein quality control > plastidial Hsp70 chaperone system (14); Protein homeostasis > protein quality control > cytosolic  Hsp70 chaperone system (53); Protein homeostasis > protein quality control > Hsp90 chaperone system (27); Protein homeostasis > protein quality control > Hsp60 chaperone system (30); Protein homeostasis > protein quality control > smallHsp holdase chaperone activities (27)

Protein homeostasis > protein quality control > ER Quality Control (ERQC) machinery (40):
GWHGAZTO005309, GWHGAZTO001946, GWHGAZTO082309, GWHGAZTO098659, GWHGAZTO072029, GWHGAZTO090450, GWHGAZTO072338, GWHGAZTO032833, GWHGAZTO057652, GWHGAZTO052252, GWHGAZTO019944, GWHGAZTO006407, GWHGAZTO023523, GWHGAZTO033049, GWHGAZTO027460, GWHGAZTO047563, GWHGAZTO033247, GWHGAZTO077340, GWHGAZTO007212, GWHGAZTO048702, GWHGAZTO020711, GWHGAZTO079037, GWHGAZTO035630, GWHGAZTO040928, GWHGAZTO073726,
GWHGAZTO084567, GWHGAZTO053536, GWHGAZTO071606, GWHGAZTO002833, GWHGAZTO058743, GWHGAZTO088882, GWHGAZTO059517, GWHGAZTO095294, GWHGAZTO081872, GWHGAZTO029349, GWHGAZTO042804, GWHGAZTO082079, GWHGAZTO055203, GWHGAZTO020387, GWHGAZTO094227

Protein homeostasis > protein quality control > ribosome-associated chaperone activities (18):
- GWHGAZTO000214
- GWHGAZTO006864
- GWHGAZTO009061
- GWHGAZTO015183
- GWHGAZTO021714
- GWHGAZTO021848
- GWHGAZTO027622
- GWHGAZTO029143
- GWHGAZTO030603
- GWHGAZTO034501
- GWHGAZTO059194
- GWHGAZTO061409
- GWHGAZTO067027
- GWHGAZTO077482
- GWHGAZTO078827
- GWHGAZTO083410
- GWHGAZTO083411
- GWHGAZTO083412

Protein homeostasis > protein quality control > mitochondrial Hsp70 chaperone system (15):
GWHGAZTO000097 GWHGAZTO013860 GWHGAZTO021048 GWHGAZTO021764 GWHGAZTO036677 GWHGAZTO048038 GWHGAZTO050578 GWHGAZTO052073 GWHGAZTO065772 GWHGAZTO072660 GWHGAZTO085577 GWHGAZTO086391 GWHGAZTO094630 GWHGAZTO097067 GWHGAZTO098508

Protein homeostasis > protein quality control > plastidial Hsp70 chaperone system (14):
- GWHGAZTO001243
- GWHGAZTO014075
- GWHGAZTO019476
- GWHGAZTO021317
- GWHGAZTO022844
- GWHGAZTO029634
- GWHGAZTO033838
- GWHGAZTO034141
- GWHGAZTO066119
- GWHGAZTO071119
- GWHGAZTO072923
- GWHGAZTO079310
- GWHGAZTO082838
- GWHGAZTO083068

Protein homeostasis > protein quality control > cytosolic  Hsp70 chaperone system (53):
- GWHGAZTO068253
- GWHGAZTO084933
- GWHGAZTO076912
- GWHGAZTO031490
- GWHGAZTO094857
- GWHGAZTO058125
- GWHGAZTO069535
- GWHGAZTO058199
- GWHGAZTO036164
- GWHGAZTO093655
- GWHGAZTO001737
- GWHGAZTO049634
- GWHGAZTO001782
- GWHGAZTO080433
- GWHGAZTO023305
- GWHGAZTO052098
- GWHGAZTO075696
- GWHGAZTO095996
- GWHGAZTO085616
- GWHGAZTO025750
- GWHGAZTO023341
- GWHGAZTO056962
- GWHGAZTO015530
- GWHGAZTO040400
- GWHGAZTO070644
- GWHGAZTO001204
- GWHGAZTO005885
- GWHGAZTO030781
- GWHGAZTO048269
- GWHGAZTO098525
- GWHGAZTO027365
- GWHGAZTO077261
- GWHGAZTO017920
- GWHGAZTO004597
- GWHGAZTO032553
- GWHGAZTO052358
- GWHGAZTO023352
- GWHGAZTO046817
- GWHGAZTO071529
- GWHGAZTO084142
- GWHGAZTO054124
- GWHGAZTO049373
- GWHGAZTO035992
- GWHGAZTO067300
- GWHGAZTO022812
- GWHGAZTO081601
- GWHGAZTO077243
- GWHGAZTO005790
- GWHGAZTO027381
- GWHGAZTO036712
- GWHGAZTO098757
- GWHGAZTO085095
- GWHGAZTO019006

Protein homeostasis > protein quality control > Hsp90 chaperone system (27):
GWHGAZTO003015, GWHGAZTO003931, GWHGAZTO015254, GWHGAZTO024325, GWHGAZTO025797, GWHGAZTO027783, GWHGAZTO048185, GWHGAZTO049071, GWHGAZTO049189, GWHGAZTO051915, GWHGAZTO051981, GWHGAZTO051985, GWHGAZTO056276, GWHGAZTO067127, GWHGAZTO073351, GWHGAZTO074459, GWHGAZTO075739, GWHGAZTO077652, GWHGAZTO089271, GWHGAZTO094746, GWHGAZTO095716, GWHGAZTO095814, GWHGAZTO098329, GWHGAZTO098330, GWHGAZTO098403,
GWHGAZTO098406, GWHGAZTO098858

Protein homeostasis > protein quality control > Hsp60 chaperone system (30):
GWHGAZTO086200 GWHGAZTO009881 GWHGAZTO035948 GWHGAZTO016145 GWHGAZTO099157 GWHGAZTO029748 GWHGAZTO000456 GWHGAZTO097971 GWHGAZTO092792 GWHGAZTO024195 GWHGAZTO085546 GWHGAZTO022081 GWHGAZTO066287 GWHGAZTO062131 GWHGAZTO077558 GWHGAZTO027705 GWHGAZTO037338 GWHGAZTO084889 GWHGAZTO021113 GWHGAZTO074352 GWHGAZTO051549 GWHGAZTO061234 GWHGAZTO097973 GWHGAZTO013977 GWHGAZTO008883
GWHGAZTO036646 GWHGAZTO052759 GWHGAZTO072730 GWHGAZTO079433 GWHGAZTO067928

Protein homeostasis > protein quality control > smallHsp holdase chaperone activities (27):
- GWHGAZTO001494
- GWHGAZTO001686
- GWHGAZTO001694
- GWHGAZTO001698
- GWHGAZTO017190
- GWHGAZTO020892
- GWHGAZTO021123
- GWHGAZTO023063
- GWHGAZTO023258
- GWHGAZTO023264
- GWHGAZTO023265
- GWHGAZTO035583
- GWHGAZTO037547
- GWHGAZTO037847
- GWHGAZTO040896
- GWHGAZTO041364
- GWHGAZTO044181
- GWHGAZTO053170
- GWHGAZTO053172
- GWHGAZTO053174
- GWHGAZTO053565
- GWHGAZTO072506
- GWHGAZTO072740
- GWHGAZTO079453
- GWHGAZTO086402
- GWHGAZTO086671
- GWHGAZTO091685
